AGORA2 Propionibacterium avidum ATCC 25577: Ubiquinone and other terpenoid-quinone biosynthesis
Organism: Propionibacterium avidum ATCC 25577
19 reactions and 10 genes.
Reactions are grouped by the subsystem they have in other AGORA2 strains.

1. S-adenosylmethione:2-demthylmenaquinole methyltransferase (menaquinone 8) (AMMQLT8), EC 2.1.1.163
   2-Demethylmenaquinol 8 + S-Adenosyl-L-methionine => S-Adenosyl-L-homocysteine + H+ + Menaquinol 8  (cytoplasm)

2. S-adenosylmethione:2-demthylmenaquinone methyltransferase (menaquinone 8) (AMMQT8r)
   2-Demethylmenaquinone 8 + S-Adenosyl-L-methionine <=> S-Adenosyl-L-homocysteine + H+ + Menaquinone 8  (cytoplasm)
   Genes: 997355.3.555.peg

3. Chorismate pyruvate lyase (CHRPL), EC 4.1.3.40
   chorismate => 4-hydroxybenzoate + Pyruvate  (cytoplasm)

4. Hydroxybenzoate octaprenyltransferase (HBZOPT), EC 2.5.1.39
   4-hydroxybenzoate + all-trans-Octaprenyl diphosphate => 3-Octaprenyl-4-hydroxybenzoate + Diphosphate  (cytoplasm)

5. Octaprenyl-hydroxybenzoate decarboxylase (OPHBDC), EC 4.1.1.-
   3-Octaprenyl-4-hydroxybenzoate + H+ => 2-Octaprenylphenol + CO2  (cytoplasm)

6. 2-Octaprenylphenol hydroxylase (anaerobic) (OPHHX3)
   2-Octaprenylphenol + 2 ATP + 3 H2O + NAD+ => 2-Octaprenyl-6-hydroxyphenol + 2 ADP + 3 H+ + NADH + 2 phosphate  (cytoplasm)

7. 2-octaprenyl-6-hydroxyphenol methylase (OHPHM), EC 2.1.1.222, 2.1.1.64
   2-Octaprenyl-6-hydroxyphenol + S-Adenosyl-L-methionine => 2-Octaprenyl-6-methoxyphenol + S-Adenosyl-L-homocysteine + H+  (cytoplasm)

8. 2-octaprenyl-6-methoxyphenol hydroxylase (anaerobic) (OMPHHX3), EC 1.14.13.-
   2-Octaprenyl-6-methoxyphenol + 2 ATP + 3 H2O + NAD+ => 2-Octaprenyl-6-methoxy-1,4-benzoquinol + 2 ADP + 3 H+ + NADH + 2 phosphate  (cytoplasm)

9. 2-Octaprenyl-6-methoxy-benzoquinol methylase (OMBZLM), EC 2.1.1.201
   2-Octaprenyl-6-methoxy-1,4-benzoquinol + S-Adenosyl-L-methionine => 2-Octaprenyl-3-methyl-6-methoxy- 1,4-benzoquinol + S-Adenosyl-L-homocysteine + H+  (cytoplasm)

10. 2-Octaprenyl-3-methyl-6-methoxy-1,4-benzoquinol hydroxylase (anaerobic) (OMMBLHX3), EC 1.14.13.-
   2-Octaprenyl-3-methyl-6-methoxy- 1,4-benzoquinol + 2 ATP + 3 H2O + NAD+ => 2-Octaprenyl-3-methyl-5-hydroxy-6-methoxy-1,4-benzoquinol + 2 ADP + 3 H+ + NADH + 2 phosphate  (cytoplasm)

11. 3-Dimethylubiquinonol 3-methyltransferase (DMQMT), EC 2.1.1.64
   2-Octaprenyl-3-methyl-5-hydroxy-6-methoxy-1,4-benzoquinol + S-Adenosyl-L-methionine => S-Adenosyl-L-homocysteine + H+ + Ubiquinol-8  (cytoplasm)

12. isochorismate synthase (ICHORS), EC 5.4.99.6
   chorismate <=> Isochorismate  (cytoplasm)
   Genes: 997355.3.552.peg or 997355.3.2028.peg

13. 2-succinyl-5-enolpyruvyl-6-hydroxy-3-cyclohexene-1-carboxylic-acid synthase (SEPHCHS), EC 2.2.1.9
   2-Oxoglutarate + H+ + Isochorismate => 2-Succinyl-5-enolpyruvyl-6-hydroxy-3-cyclohexene-1-carboxylate + CO2  (cytoplasm)
   Genes: 997355.3.2029.peg

14. O-succinylbenzoate-CoA synthase (SUCBZS), EC 4.2.1.-
   2-Succinyl-6-hydroxy-2,4-cyclohexadiene-1-carboxylate => H2O + o-Succinylbenzoate  (cytoplasm)
   Genes: 997355.3.2030.peg

15. o-succinylbenzoate-CoA ligase (SUCBZL), EC 6.2.1.26
   ATP + CoA + o-Succinylbenzoate => AMP + Diphosphate + O-Succinylbenzoyl-CoA  (cytoplasm)
   Genes: 997355.3.2027.peg

16. 1,4-dihydroxy-2-naphthoyl-CoA synthase (DHNAS)
   H+ + O-Succinylbenzoyl-CoA => 1,4-Dihydroxy-2-naphthoyl-CoA + H2O  (cytoplasm)
   Genes: HMPREF9153_RS09940

17. 1,4-dihydroxy-2-naphthoyl-CoA hydrolase (NCOAH)
   1,4-Dihydroxy-2-naphthoyl-CoA + H2O => CoA + 1,4-Dihydroxy-2-naphthoate + H+  (cytoplasm)
   Genes: 997355.3.2111.peg

18. 1,4-dihydroxy-2-naphthoate octaprenyltransferase (DHNAOT)
   1,4-Dihydroxy-2-naphthoate + all-trans-Octaprenyl diphosphate => 2-Demethylmenaquinone 8 + CO2 + H+ + Diphosphate  (cytoplasm)
   Genes: 997355.3.561.peg

19. naphthoate synthase (NPHS), EC 4.1.3.36
   O-Succinylbenzoyl-CoA => CoA + 1,4-Dihydroxy-2-naphthoate  (cytoplasm)
   Genes: 997355.3.2026.peg